A KEGG organism pathway
Organism: Thermus scotoductus (Prokaryotes > Bacteria > Deinococcota > Thermus)
The steps and any description are KEGG's general ones. This genome's genes are matched to them by orthology.

[Reactions]
* L-Selenocysteine => L-Alanine + Hydrogen selenide. L-Selenocysteine + Reduced acceptor <=> Hydrogen selenide + L-Alanine + Acceptor (R03599, EC 4.4.1.16). Catalysed by cysteine desulfurase / selenocysteine lyase: csd (TSC_c03720).
* Selenate => Adenylyl selenate. ATP + Selenate <=> Diphosphate + Adenylyl selenate (R04929, EC 2.7.7.4). Catalysed by sulfate adenylyltransferase: sat (TSC_c11730).
* L-Selenocystathionine => Selenohomocysteine. L-Selenocystathionine + H2O <=> Selenohomocysteine + Ammonia + Pyruvate (R04941, EC 4.4.1.13). Catalysed by cysteine-S-conjugate beta-lyase: TSC_c23090.
* Selenohomocysteine => L-Selenomethionine. Selenohomocysteine + 5-Methyltetrahydropteroyltri-L-glutamate <=> L-Selenomethionine + Tetrahydropteroyltri-L-glutamate (R09365, EC 2.1.1.13). Catalysed by 5-methyltetrahydrofolate--homocysteine methyltransferase: metH (TSC_c14020).
* L-Selenomethionine => Selenomethionyl-tRNA(Met). ATP + L-Selenomethionine + tRNA(Met) <=> AMP + Diphosphate + Selenomethionyl-tRNA(Met) (R04773, EC 6.1.1.10). Catalysed by methionyl-tRNA synthetase: metG (TSC_c17870).
* Selenite => Hydrogen selenide. Hydrogen selenide + 3 NADP+ + 3 H2O <=> Selenite + 3 NADPH + 5 H+ (R03596, EC 1.8.1.9). Catalysed by thioredoxin reductase (NADPH): trxB (TSC_c24260).
* Methylselenic acid => Methaneselenol. 2 NADPH + 2 H+ + Methylselenic acid <=> 2 NADP+ + 2 H2O + Methaneselenol (R09372, EC 1.8.1.9). Catalysed by thioredoxin reductase (NADPH): trxB.

The pathway described above: Selenocompound metabolism - Thermus scotoductus
KEGG pathway tsc00450
Class: Metabolism > Metabolism of other amino acids
